# Oxidative phosphorylation - Flavobacterium oryzicola
KEGG pathway foy00190
Organism: Flavobacterium oryzicola (Prokaryotes > Bacteria > Bacteroidota > Flavobacterium)
Genes are placed on KEGG's reference pathway by orthology. The organism may not use every step.
Only part of this genome's gene assignments is listed here.
Class: Metabolism > Energy metabolism

Reactions:
* Ubiquinone + NADH + H+ => Ubiquinol + NAD+. Ubiquinone + NADH + H+ + 4 H+ <=> Ubiquinol + NAD+ + 4 H+ (R11945, EC 7.1.1.2). Catalysed by NADH-quinone oxidoreductase subunit F: nuoF (PQ463_19015); NADH-quinone oxidoreductase subunit H: nuoH (PQ463_19005); NADH-quinone oxidoreductase subunit K: nuoK (PQ463_18990).

Other genes on the map:
* ppk1 (PQ463_10380): polyphosphate kinase [K00937; EC 2.7.4.1]
* atpA (PQ463_18165): F-type H+/Na+-transporting ATPase subunit alpha [K02111; EC 7.1.2.2, 7.2.2.1]
* atpD (PQ463_17095): F-type H+/Na+-transporting ATPase subunit beta [K02112; EC 7.1.2.2, 7.2.2.1]
* atpG (PQ463_18170): F-type H+-transporting ATPase subunit gamma [K02115]

Modules complete in this genome:
* NADH:quinone oxidoreductase, prokaryotes (M00144)
* F-type ATPase, prokaryotes and chloroplasts (M00157)
